Organism: Skermanella pratensis W17, genome GCF_008843145.1 (Alphaproteobacteria); 7 of 12 orthologous groups of one pathway present.

- ribA, GTP cyclohydrolase II (COG0807; EC 3.5.4.25): DPR14_RS23340 (WP_158047281.1, 395 aa), DPR14_RS26015 (WP_158047733.1, 386 aa)
  GTP + 4 H2O = 2,5-diamino-6-hydroxy-4-(5-phosphoribosylamino)-pyrimidine + formate + 2 phosphate + 3 H(+)
- ArfB, 2-amino-5-formylamino-6-ribosylaminopyrimidin-4-one 5'-monophosphate deformylase (COG1402; EC 3.5.1.102): DPR14_RS19540 (WP_158046641.1, 268 aa), DPR14_RS23660 (WP_158047336.1, 257 aa), DPR14_RS26315 (WP_158047785.1, 248 aa)
  2-amino-5-formylamino-6-(5-phospho-D-ribosylamino)pyrimidin-4(3H)-one + H2O = 2,5-diamino-6-(1-D-ribosylamino)pyrimidin-4(3H)-one 5'-phosphate + formate + H(+)
- RibD2, 5-amino-6-(5-phosphoribosylamino)uracil reductase (COG1985; EC 1.1.1.193): DPR14_RS26005 (WP_158047731.1, 285 aa)
  5-amino-6-(5-phospho-D-ribitylamino)uracil + NADP(+) = 5-amino-6-(5-phospho-D-ribosylamino)uracil + NADPH + H(+)
- RibB, 3,4-dihydroxy-2-butanone 4-phosphate synthase (COG0108; EC 4.1.99.12): DPR14_RS23340 (WP_158047281.1, 395 aa), DPR14_RS26015 (WP_158047733.1, 386 aa)
  D-ribulose 5-phosphate = (2S)-2-hydroxy-3-oxobutyl phosphate + formate + H(+)
- RibE, 6,7-dimethyl-8-ribityllumazine synthase (COG0054; EC 2.5.1.78): DPR14_RS23335 (WP_246148527.1, 173 aa)
  (2S)-2-hydroxy-3-oxobutyl phosphate + 5-amino-6-(D-ribitylamino)uracil = 6,7-dimethyl-8-(1-D-ribityl)lumazine + phosphate + 2 H2O + H(+)
- RibC, Riboflavin synthase (COG0307; EC 2.5.1.9): DPR14_RS23345 (WP_158047282.1, 195 aa)
  2 6,7-dimethyl-8-(1-D-ribityl)lumazine + H(+) = 5-amino-6-(D-ribitylamino)uracil + riboflavin
- RibF1, FAD synthase (COG0196; EC 2.7.7.2): DPR14_RS19260 (WP_158046595.1, 314 aa)
  FMN + ATP + H(+) = FAD + diphosphate
Not found in this genome: gch3 (COG2429), RibD1 (COG0117), RibCA (COG1731), RifK (COG1339), RibL (COG0615)

Pathway or system: Riboflavin/FAD biosynthesis.
